(R)-pantothenate biosynthesis in Siminovitchia fortis

Class: Cofactor biosynthesis. Proteins placed by automatic annotation (unreviewed entries).

Sub-pathway: (R)-pantoate from 3-methyl-2-oxobutanoate
Step 1 of 2: 3-methyl-2-oxobutanoate hydroxymethyltransferase (EC 2.1.2.11). Genes: panB (D4N35_009980, A0A443ISK3)
  (6R)-5,10-methylene-5,6,7,8-tetrahydrofolate + 3-methyl-2-oxobutanoate + H2O = 2-dehydropantoate + (6S)-5,6,7,8-tetrahydrofolate [RHEA:11824]
Step 2 of 2: 2-dehydropantoate 2-reductase (EC 1.1.1.169). Genes: D4N35_011955 (A0A443IQ01)
  (R)-pantoate + NADP(+) = 2-dehydropantoate + NADPH + H(+) [RHEA:16233]

Sub-pathway: (R)-pantothenate from (R)-pantoate and beta-alanine
Step 1 of 1: pantoate--beta-alanine ligase (AMP-forming) (EC 6.3.2.1). Genes: panC (D4N35_009975, A0A443ISV2)
  (R)-pantoate + beta-alanine + ATP = (R)-pantothenate + AMP + diphosphate + H(+) [RHEA:10912]
